SNRPD2: predicted functional interactions
Reactome functional interaction network. Organism: Homo sapiens.

SNRPD2 has a predicted functional interaction (classifier score) with AAR2 (0.89), COIL (0.88), DYNC1H1 (0.94), FRG1 (0.91), HSPD1 (0.91), ILF2 (0.91), LSM1 (0.91), PAN2 (0.89), PRMT1 (0.95), RBM14 (0.88), SART3 (0.93), SFPQ (0.96), SNRPGP15 (0.95), STRAP (0.96), THRAP3 (0.89).